C21-steroid hormone metabolism in Chordeiles acutipennis

Class: Lipid metabolism. Proteins placed by automatic annotation (unreviewed entries).

Member: cholesterol monooxygenase (side-chain-cleaving) (EC 1.14.15.6). Genes: Cyp11a1_0 (CHOACU_R10656, A0A7L0UB14), Cyp11a1_1 (CHOACU_R15435, A0A7L0UC88)
  6 reduced [adrenodoxin] + cholesterol + 3 O2 + 6 H(+) = 4-methylpentanal + pregnenolone + 6 oxidized [adrenodoxin] + 4 H2O [RHEA:35739]
